adenosine nucleotides degradation I

Organism: Cucumis sativus
Source: CucumberCyc enzyme list, placed on PMN pathways by enzyme name (computationally predicted pathway/genome database)

Reaction steps:
1. H+ + AMP + H2O => IMP + ammonium (EC 3.5.4.17, 3.5.4.6; AMP-DEAMINASE-RXN)
   enzyme: AMP deaminase, encoded by Cucsa.067300
2. IMP + H2O + NAD+ <=> XMP + NADH + H+ (EC 1.1.1.205; IMP-DEHYDROG-RXN)
   enzyme: inosine 5'-monophosphate dehydrogenase, encoded by Cucsa.239930
3. XMP + H2O => xanthosine + phosphate (EC 3.1.3.5; XMPXAN-RXN)
   no enzyme is linked to this step in the database
4. xanthosine + H2O => D-ribofuranose + xanthine (EC 3.2.2.1; RXN0-363)
   no enzyme is linked to this step in the database
5. IMP + H2O => inosine + phosphate (EC 3.1.3.99, 3.1.3.5; RXN-7607)
   no enzyme is linked to this step in the database
   follows step 1
6. inosine + H2O => D-ribofuranose + hypoxanthine (EC 3.2.2.2; INOSINE-NUCLEOSIDASE-RXN)
   enzyme: inosine nucleosidase, encoded by Cucsa.083290, Cucsa.253700, Cucsa.163730, Cucsa.266250
7. hypoxanthine + NAD+ + H2O => xanthine + NADH + H+ (EC 1.17.1.4; RXN-7682)
   enzyme: hypoxanthine hydroxylase, encoded by Cucsa.143330
8. xanthine + NAD+ + H2O <=> urate + NADH + H+ (EC 1.17.1.4; RXN0-901)
   enzyme: xanthine:NAD+ oxidoreductase, encoded by Cucsa.143330
   follows step 4

Genes (7): Cucsa.067300, Cucsa.239930, Cucsa.083290, Cucsa.253700, Cucsa.163730, Cucsa.266250, Cucsa.143330

Identifier: PWY-6596
Synonyms: purine nucleotide catabolism
Pathway class: Adenosine Nucleotide Degradation
Part of: purine nucleotides degradation I (plants)
Evidence in the reference record: computational

Summary (from the reference record of this pathway):
General Background The distinction between nucleoside degradation and salvage is not always straight forward. A general rule is that degradation pathways start with the nucleotide forms and convert them to simpler forms, eventually leading to complete mineralization, while salvage pathways start with either the nucleoside or the free base form, and convert those to the nucleotide forms. Nucleotide recycling is achieved by a combination of both types - a nucleotide is partially degraded via a degradation pathway, but the products are shuttled into a salvage pathway rather then towrds complete mineralization. About This Pathway In most plants, purine nucleotides are completely degraded to CO2 and ammonia via the ureides S-allantoin and allantoate. This degradation proceeds via the intermediates xanthine and urate. The initial step of AMP degradation is the conversion of AMP to IMP, which is converted to xanthine in two alternative routes, via xanthosine or hypoxanthine. The product of this pathway, urate, is converted to to S-allantoin as described in urate degradation to allantoin. The plant pathway is very similar to that found in mammals. However, mammals do not have the enzyme guanosine deaminase (EC 3.5.4.15) [PMID 14725335] (see purine nucleotides degradation II (aerobic)).
